# Cell cycle organisation > mitosis and meiosis > meiotic recombination > DNA strand exchange > RAD51c-XRCC3 accessory DSB repair heterodimer > component RAD51C

Organism: Lupinus albus
Source: MapMan bin assignment (PLAZA 5.0)

Genes assigned to this bin (1):
- Lalb_Chr07g0189931

Identifier: 13.3.5.4.3.1
Parent bin: Cell cycle organisation > mitosis and meiosis > meiotic recombination > DNA strand exchange > RAD51c-XRCC3 accessory DSB repair heterodimer
